Protein lipoylation via endogenous pathway in Anaplasma marginale str. Florida

Class: Protein modification. Proteins placed by automatic annotation (unreviewed entries).

Sub-pathway: protein N(6)-(lipoyl)lysine from octanoyl-[acyl-carrier-protein]
Step 2 of 2: lipoyl synthase (EC 2.8.1.8). Genes: lipA (AMF_610, B9KIZ2)
  [[Fe-S] cluster scaffold protein carrying a second [4Fe-4S](2+) cluster] + N(6)-octanoyl-L-lysyl-[protein] + 2 oxidized [2Fe-2S]-[ferredoxin] + 2 S-adenosyl-L-methionine + 4 H(+) = [[Fe-S] cluster scaffold protein] + N(6)-[(R)-dihydrolipoyl]-L-lysyl-[protein] + 4 Fe(3+) + 2 hydrogen sulfide + 2 5'-deoxyadenosine + 2 L-methionine + 2 reduced [2Fe-2S]-[ferredoxin] [RHEA:16585]
